Organism: Poecilia formosa. Proteins placed by automatic annotation (unreviewed entries).

Member: hyaluronan synthase (EC 2.4.1.212). Genes: ENSPFOG00000019071.2 (A0A087YMC9)
  [hyaluronan](n) + UDP-N-acetyl-alpha-D-glucosamine = N-acetyl-beta-D-glucosaminyl-(1->4)-[hyaluronan](n) + UDP + H(+) [RHEA:20465]
  N-acetyl-beta-D-glucosaminyl-(1->4)-[hyaluronan](n) + UDP-alpha-D-glucuronate = [hyaluronan](n+1) + UDP + H(+) [RHEA:12528]

Pathway: hyaluronan biosynthesis (glycan biosynthesis) in Poecilia formosa.
